Pathway: Fatty acid biosynthesis - Pontibacillus chungwhensis
KEGG pathway pchu00061
Organism: Pontibacillus chungwhensis (Prokaryotes > Bacteria > Bacilli > Pontibacillus)
The steps and any description are KEGG's general ones. This genome's genes are matched to them by orthology.
Class: Metabolism > Lipid metabolism

Fatty acid biosynthesis, elongation (module M00083, complete in this genome)
(1) Acetyl-[acyl-carrier protein] + Malonyl-[acyl-carrier protein] => Acetoacetyl-[acp]. Acetyl-[acyl-carrier protein] + Malonyl-[acyl-carrier protein] <=> Acetoacetyl-[acp] + CO2 + Acyl-carrier protein (R04355, EC 2.3.1.179). Catalysed by 3-oxoacyl-[acyl-carrier-protein] synthase II: fabF (QNI29_04975).
(2) Acetoacetyl-[acp] <=> (3R)-3-Hydroxybutanoyl-[acyl-carrier protein]. (3R)-3-Hydroxybutanoyl-[acyl-carrier protein] + NADP+ <=> Acetoacetyl-[acp] + NADPH + H+ (R04533, EC 1.1.1.100). Catalysed by 3-oxoacyl-[acyl-carrier protein] reductase: fabG (QNI29_01340), QNI29_04760, QNI29_05445, fabG (QNI29_09800), QNI29_10310, QNI29_15935.
(3) (3R)-3-Hydroxybutanoyl-[acyl-carrier protein] <=> But-2-enoyl-[acyl-carrier protein]. (3R)-3-Hydroxybutanoyl-[acyl-carrier protein] <=> But-2-enoyl-[acyl-carrier protein] + H2O (R04428, EC 4.2.1.59). Catalysed by 3-hydroxyacyl-[acyl-carrier-protein] dehydratase: fabZ (QNI29_19340).
(4) But-2-enoyl-[acyl-carrier protein] <=> Butyryl-[acp]. Butyryl-[acp] + NAD+ <=> But-2-enoyl-[acyl-carrier protein] + NADH + H+ (R04429, EC 1.3.1.9). Catalysed by enoyl-[acyl-carrier protein] reductase I: fabI (QNI29_05145), fabI (QNI29_16520); enoyl-[acyl-carrier protein] reductase II: QNI29_13000. Alternatively: Butyryl-[acp] + NADP+ <=> But-2-enoyl-[acyl-carrier protein] + NADPH + H+ (R04430, EC 1.3.1.10). Catalysed by enoyl-[acyl-carrier protein] reductase I: fabI.
(5) Butyryl-[acp] + Malonyl-[acyl-carrier protein] => 3-Oxohexanoyl-[acp]. Butyryl-[acp] + Malonyl-[acyl-carrier protein] <=> 3-Oxohexanoyl-[acp] + CO2 + Acyl-carrier protein (R04952, EC 2.3.1.179). Catalysed by 3-oxoacyl-[acyl-carrier-protein] synthase II: fabF.
(6) 3-Oxohexanoyl-[acp] <=> (3R)-3-Hydroxyhexanoyl-[acyl-carrier protein]. (3R)-3-Hydroxyhexanoyl-[acyl-carrier protein] + NADP+ <=> 3-Oxohexanoyl-[acp] + NADPH + H+ (R04953, EC 1.1.1.100). Catalysed by 3-oxoacyl-[acyl-carrier protein] reductase: fabG, QNI29_04760, QNI29_05445, QNI29_10310, QNI29_15935.
(7) (3R)-3-Hydroxyhexanoyl-[acyl-carrier protein] <=> trans-Hex-2-enoyl-[acp]. (3R)-3-Hydroxyhexanoyl-[acyl-carrier protein] <=> trans-Hex-2-enoyl-[acp] + H2O (R04954, EC 4.2.1.59). Catalysed by 3-hydroxyacyl-[acyl-carrier-protein] dehydratase: fabZ.
(8) trans-Hex-2-enoyl-[acp] <=> Hexanoyl-[acp]. Hexanoyl-[acp] + NAD+ <=> trans-Hex-2-enoyl-[acp] + NADH + H+ (R04955, EC 1.3.1.9). Catalysed by enoyl-[acyl-carrier protein] reductase I: fabI; enoyl-[acyl-carrier protein] reductase II: QNI29_13000. Alternatively: Hexanoyl-[acp] + NADP+ <=> trans-Hex-2-enoyl-[acp] + NADPH + H+ (R04956, EC 1.3.1.10). Catalysed by enoyl-[acyl-carrier protein] reductase I: fabI.
(9) Hexanoyl-[acp] + Malonyl-[acyl-carrier protein] => 3-Oxooctanoyl-[acp]. Hexanoyl-[acp] + Malonyl-[acyl-carrier protein] <=> 3-Oxooctanoyl-[acp] + CO2 + Acyl-carrier protein (R04957, EC 2.3.1.179). Catalysed by 3-oxoacyl-[acyl-carrier-protein] synthase II: fabF.
(10) 3-Oxooctanoyl-[acp] <=> (3R)-3-Hydroxyoctanoyl-[acyl-carrier protein]. (3R)-3-Hydroxyoctanoyl-[acyl-carrier protein] + NADP+ <=> 3-Oxooctanoyl-[acp] + NADPH + H+ (R04536, EC 1.1.1.100). Catalysed by 3-oxoacyl-[acyl-carrier protein] reductase: fabG, QNI29_04760, QNI29_05445, QNI29_10310, QNI29_15935.
(11) (3R)-3-Hydroxyoctanoyl-[acyl-carrier protein] <=> trans-Oct-2-enoyl-[acp]. (3R)-3-Hydroxyoctanoyl-[acyl-carrier protein] <=> trans-Oct-2-enoyl-[acp] + H2O (R04537, EC 4.2.1.59). Catalysed by 3-hydroxyacyl-[acyl-carrier-protein] dehydratase: fabZ.
(12) trans-Oct-2-enoyl-[acp] <=> Octanoyl-[acp]. Octanoyl-[acp] + NAD+ <=> trans-Oct-2-enoyl-[acp] + NADH + H+ (R04958, EC 1.3.1.9). Catalysed by enoyl-[acyl-carrier protein] reductase I: fabI; enoyl-[acyl-carrier protein] reductase II: QNI29_13000. Alternatively: Octanoyl-[acp] + NADP+ <=> trans-Oct-2-enoyl-[acp] + NADPH + H+ (R04959, EC 1.3.1.10). Catalysed by enoyl-[acyl-carrier protein] reductase I: fabI.
(13) Octanoyl-[acp] + Malonyl-[acyl-carrier protein] => 3-Oxodecanoyl-[acp]. Octanoyl-[acp] + Malonyl-[acyl-carrier protein] <=> 3-Oxodecanoyl-[acp] + CO2 + Acyl-carrier protein (R04960, EC 2.3.1.179). Catalysed by 3-oxoacyl-[acyl-carrier-protein] synthase II: fabF.
(14) 3-Oxodecanoyl-[acp] <=> (3R)-3-Hydroxydecanoyl-[acyl-carrier protein]. (3R)-3-Hydroxydecanoyl-[acyl-carrier protein] + NADP+ <=> 3-Oxodecanoyl-[acp] + NADPH (R04534, EC 1.1.1.100). Catalysed by 3-oxoacyl-[acyl-carrier protein] reductase: fabG, QNI29_04760, QNI29_05445, QNI29_10310, QNI29_15935.
(15) (3R)-3-Hydroxydecanoyl-[acyl-carrier protein] <=> trans-Dec-2-enoyl-[acp]. (3R)-3-Hydroxydecanoyl-[acyl-carrier protein] <=> trans-Dec-2-enoyl-[acp] + H2O (R04535, EC 4.2.1.59). Catalysed by 3-hydroxyacyl-[acyl-carrier-protein] dehydratase: fabZ.
(16) trans-Dec-2-enoyl-[acp] <=> Decanoyl-[acp]. Decanoyl-[acp] + NAD+ <=> trans-Dec-2-enoyl-[acp] + NADH + H+ (R04961, EC 1.3.1.9). Catalysed by enoyl-[acyl-carrier protein] reductase I: fabI; enoyl-[acyl-carrier protein] reductase II: QNI29_13000. Alternatively: Decanoyl-[acp] + NADP+ <=> trans-Dec-2-enoyl-[acp] + NADPH + H+ (R04962, EC 1.3.1.10). Catalysed by enoyl-[acyl-carrier protein] reductase I: fabI.
(17) Decanoyl-[acp] + Malonyl-[acyl-carrier protein] => 3-Oxododecanoyl-[acp]. Decanoyl-[acp] + Malonyl-[acyl-carrier protein] <=> 3-Oxododecanoyl-[acp] + CO2 + Acyl-carrier protein (R04963, EC 2.3.1.179). Catalysed by 3-oxoacyl-[acyl-carrier-protein] synthase II: fabF.
(18) 3-Oxododecanoyl-[acp] <=> (3R)-3-Hydroxydodecanoyl-[acyl-carrier protein]. (3R)-3-Hydroxydodecanoyl-[acyl-carrier protein] + NADP+ <=> 3-Oxododecanoyl-[acp] + NADPH + H+ (R04964, EC 1.1.1.100). Catalysed by 3-oxoacyl-[acyl-carrier protein] reductase: fabG, QNI29_04760, QNI29_05445, QNI29_10310, QNI29_15935.
(19) (3R)-3-Hydroxydodecanoyl-[acyl-carrier protein] <=> trans-Dodec-2-enoyl-[acp]. (3R)-3-Hydroxydodecanoyl-[acyl-carrier protein] <=> trans-Dodec-2-enoyl-[acp] + H2O (R04965, EC 4.2.1.59). Catalysed by 3-hydroxyacyl-[acyl-carrier-protein] dehydratase: fabZ.
(20) trans-Dodec-2-enoyl-[acp] <=> Dodecanoyl-[acyl-carrier protein]. Dodecanoyl-[acyl-carrier protein] + NAD+ <=> trans-Dodec-2-enoyl-[acp] + NADH + H+ (R04724, EC 1.3.1.9). Catalysed by enoyl-[acyl-carrier protein] reductase I: fabI; enoyl-[acyl-carrier protein] reductase II: QNI29_13000. Alternatively: Dodecanoyl-[acyl-carrier protein] + NADP+ <=> trans-Dodec-2-enoyl-[acp] + NADPH + H+ (R04725, EC 1.3.1.10). Catalysed by enoyl-[acyl-carrier protein] reductase I: fabI.
(21) Dodecanoyl-[acyl-carrier protein] + Malonyl-[acyl-carrier protein] => 3-Oxotetradecanoyl-[acp]. Dodecanoyl-[acyl-carrier protein] + Malonyl-[acyl-carrier protein] <=> 3-Oxotetradecanoyl-[acp] + CO2 + Acyl-carrier protein (R04726, EC 2.3.1.179). Catalysed by 3-oxoacyl-[acyl-carrier-protein] synthase II: fabF.
(22) 3-Oxotetradecanoyl-[acp] <=> (3R)-3-Hydroxytetradecanoyl-[acyl-carrier protein]. (3R)-3-Hydroxytetradecanoyl-[acyl-carrier protein] + NADP+ <=> 3-Oxotetradecanoyl-[acp] + NADPH + H+ (R04566, EC 1.1.1.100). Catalysed by 3-oxoacyl-[acyl-carrier protein] reductase: fabG, QNI29_04760, QNI29_05445, QNI29_10310, QNI29_15935.
(23) (3R)-3-Hydroxytetradecanoyl-[acyl-carrier protein] <=> trans-Tetradec-2-enoyl-[acp]. (3R)-3-Hydroxytetradecanoyl-[acyl-carrier protein] <=> trans-Tetradec-2-enoyl-[acp] + H2O (R04568, EC 4.2.1.59). Catalysed by 3-hydroxyacyl-[acyl-carrier-protein] dehydratase: fabZ.
(24) trans-Tetradec-2-enoyl-[acp] <=> Tetradecanoyl-[acp]. Tetradecanoyl-[acp] + NAD+ <=> trans-Tetradec-2-enoyl-[acp] + NADH + H+ (R04966, EC 1.3.1.9). Catalysed by enoyl-[acyl-carrier protein] reductase I: fabI; enoyl-[acyl-carrier protein] reductase II: QNI29_13000. Alternatively: Tetradecanoyl-[acp] + NADP+ <=> trans-Tetradec-2-enoyl-[acp] + NADPH + H+ (R04967, EC 1.3.1.10). Catalysed by enoyl-[acyl-carrier protein] reductase I: fabI.
(25) Tetradecanoyl-[acp] + Malonyl-[acyl-carrier protein] => 3-Oxohexadecanoyl-[acp]. Tetradecanoyl-[acp] + Malonyl-[acyl-carrier protein] <=> 3-Oxohexadecanoyl-[acp] + CO2 + Acyl-carrier protein (R04968, EC 2.3.1.179). Catalysed by 3-oxoacyl-[acyl-carrier-protein] synthase II: fabF.
(26) 3-Oxohexadecanoyl-[acp] <=> (3R)-3-Hydroxypalmitoyl-[acyl-carrier protein]. (3R)-3-Hydroxypalmitoyl-[acyl-carrier protein] + NADP+ <=> 3-Oxohexadecanoyl-[acp] + NADPH + H+ (R04543, EC 1.1.1.100). Catalysed by 3-oxoacyl-[acyl-carrier protein] reductase: fabG, QNI29_04760, QNI29_05445, QNI29_10310, QNI29_15935.
(27) (3R)-3-Hydroxypalmitoyl-[acyl-carrier protein] <=> trans-Hexadec-2-enoyl-[acp]. (3R)-3-Hydroxypalmitoyl-[acyl-carrier protein] <=> trans-Hexadec-2-enoyl-[acp] + H2O (R04544, EC 4.2.1.59). Catalysed by 3-hydroxyacyl-[acyl-carrier-protein] dehydratase: fabZ.
(28) trans-Hexadec-2-enoyl-[acp] <=> Hexadecanoyl-[acp]. Hexadecanoyl-[acp] + NAD+ <=> trans-Hexadec-2-enoyl-[acp] + NADH + H+ (R04969, EC 1.3.1.9). Catalysed by enoyl-[acyl-carrier protein] reductase I: fabI; enoyl-[acyl-carrier protein] reductase II: QNI29_13000. Alternatively: Hexadecanoyl-[acp] + NADP+ <=> trans-Hexadec-2-enoyl-[acp] + NADPH + H+ (R04970, EC 1.3.1.10). Catalysed by enoyl-[acyl-carrier protein] reductase I: fabI.

Fatty acid biosynthesis, initiation (module M00082, complete in this genome)
(1) Acetyl-CoA <=> Malonyl-CoA. ATP + Acetyl-CoA + HCO3- <=> ADP + Orthophosphate + Malonyl-CoA (R00742, EC 6.4.1.2). Catalysed by acetyl-CoA carboxylase, biotin carboxylase subunit: QNI29_10665, accC (QNI29_14180); acetyl-CoA carboxylase carboxyl transferase subunit alpha: accA (QNI29_15840); acetyl-CoA carboxylase carboxyl transferase subunit beta: accD (QNI29_15845); acetyl-CoA carboxylase biotin carboxyl carrier protein: QNI29_10670, accB (QNI29_14185).
(2) Malonyl-CoA => Malonyl-[acyl-carrier protein]. Malonyl-CoA + Acyl-carrier protein <=> CoA + Malonyl-[acyl-carrier protein] (R01626, EC 2.3.1.39). Catalysed by [acyl-carrier-protein] S-malonyltransferase: fabD (QNI29_09795).
(3) From the substrate of step 1: Acetyl-CoA => Acetyl-[acyl-carrier protein]. Reaction R01624. No gene is listed for this step.
(4) Acetyl-[acyl-carrier protein] + Malonyl-[acyl-carrier protein] => Acetoacetyl-[acp]. Reaction R04355 (fabF), as in step 1 of module M00083.
  Alternative to steps 3-4: Acetyl-CoA + Malonyl-[acyl-carrier protein] => Acetoacetyl-[acp]. Acetyl-CoA + Malonyl-[acyl-carrier protein] <=> Acetoacetyl-[acp] + CoA + CO2 (R10707, EC 2.3.1.180). Catalysed by 3-oxoacyl-[acyl-carrier-protein] synthase III: QNI29_01330, QNI29_04970.

Further reactions
  Hexadecanoic acid => Palmitoyl-CoA. ATP + Hexadecanoic acid + CoA <=> AMP + Palmitoyl-CoA + Diphosphate (R01280, EC 6.2.1.3). Catalysed by long-chain-fatty-acid---CoA ligase: QNI29_04635, QNI29_15600.
  Acyl-[acyl-carrier protein] + Malonyl-[acyl-carrier protein] => 3-Oxoacyl-[acyl-carrier protein]. Acyl-[acyl-carrier protein] + Malonyl-[acyl-carrier protein] <=> 3-Oxoacyl-[acyl-carrier protein] + CO2 + Acyl-carrier protein (R02768, EC 2.3.1.179). Catalysed by 3-oxoacyl-[acyl-carrier-protein] synthase II: fabF.
  3-Oxoacyl-[acyl-carrier protein] <=> (3R)-3-Hydroxyacyl-[acyl-carrier protein]. (3R)-3-Hydroxyacyl-[acyl-carrier protein] + NADP+ <=> 3-Oxoacyl-[acyl-carrier protein] + NADPH + H+ (R02767, EC 1.1.1.100). Catalysed by 3-oxoacyl-[acyl-carrier protein] reductase: fabG, QNI29_04760, QNI29_05445, QNI29_10310, QNI29_15935.
  (3R)-3-Hydroxyacyl-[acyl-carrier protein] <=> trans-2,3-Dehydroacyl-[acyl-carrier protein]. (3R)-3-Hydroxyacyl-[acyl-carrier protein] <=> trans-2,3-Dehydroacyl-[acyl-carrier protein] + H2O (R10208, EC 4.2.1.59). Catalysed by 3-hydroxyacyl-[acyl-carrier-protein] dehydratase: fabZ.
  trans-2,3-Dehydroacyl-[acyl-carrier protein] <=> Acyl-[acyl-carrier protein]. Acyl-[acyl-carrier protein] + NAD+ <=> trans-2,3-Dehydroacyl-[acyl-carrier protein] + NADH + H+ (R01403, EC 1.3.1.9). Catalysed by enoyl-[acyl-carrier protein] reductase I: fabI; enoyl-[acyl-carrier protein] reductase II: QNI29_13000.
  trans-2,3-Dehydroacyl-[acyl-carrier protein] <=> Acyl-[acyl-carrier protein]. Acyl-[acyl-carrier protein] + NADP+ <=> trans-2,3-Dehydroacyl-[acyl-carrier protein] + NADPH + H+ (R01404, EC 1.3.1.10). Catalysed by enoyl-[acyl-carrier protein] reductase I: fabI.
  Hexadecanoyl-[acp] + Malonyl-[acyl-carrier protein] => 3-Oxostearoyl-[acp]. Hexadecanoyl-[acp] + Malonyl-[acyl-carrier protein] <=> 3-Oxostearoyl-[acp] + Acyl-carrier protein + CO2 (R07762, EC 2.3.1.179). Catalysed by 3-oxoacyl-[acyl-carrier-protein] synthase II: fabF.
  3-Oxostearoyl-[acp] <=> (3R)-3-Hydroxyoctadecanoyl-[acyl-carrier protein]. 3-Oxostearoyl-[acp] + NADPH + H+ <=> (3R)-3-Hydroxyoctadecanoyl-[acyl-carrier protein] + NADP+ (R07763, EC 1.1.1.100). Catalysed by 3-oxoacyl-[acyl-carrier protein] reductase: fabG, QNI29_04760, QNI29_05445, QNI29_10310, QNI29_15935.
  (3R)-3-Hydroxyoctadecanoyl-[acyl-carrier protein] <=> (2E)-Octadecenoyl-[acp]. (3R)-3-Hydroxyoctadecanoyl-[acyl-carrier protein] <=> (2E)-Octadecenoyl-[acp] + H2O (R07764, EC 2.3.1.-, 4.2.1.-). Catalysed by 3-hydroxyacyl-[acyl-carrier-protein] dehydratase: fabZ.
  (2E)-Octadecenoyl-[acp] <=> Octadecanoyl-[acyl-carrier protein]. (2E)-Octadecenoyl-[acp] + NADH + H+ <=> Octadecanoyl-[acyl-carrier protein] + NAD+ (R07765, EC 1.3.1.9). Catalysed by enoyl-[acyl-carrier protein] reductase I: fabI; enoyl-[acyl-carrier protein] reductase II: QNI29_13000.
  Long-chain fatty acid => Long-chain acyl-CoA. ATP + Long-chain fatty acid + CoA <=> AMP + Diphosphate + Long-chain acyl-CoA (R00390, EC 6.2.1.3). Catalysed by long-chain-fatty-acid---CoA ligase: QNI29_04635, QNI29_15600.

Other genes on the map
  acpP (QNI29_09805): acyl carrier protein [K02078]

Modules complete in this genome
  beta-Oxidation, acyl-CoA synthesis (M00086)
  Fatty acid biosynthesis, initiation (M00082)
  Fatty acid biosynthesis, elongation (M00083)
